MapMan bin: Protein homeostasis > protein quality control > ER Quality Control (ERQC) machinery
Species: Elaeis guineensis
Database: MapMan bin assignment (PLAZA 5.0)
Identifier: 19.1.1
Parent bin: Protein homeostasis > protein quality control
Child terms with annotated genes: Protein homeostasis > protein quality control > ER Quality Control (ERQC) machinery > calnexin/calreticulin chaperone system (15); Protein homeostasis > protein quality control > ER Quality Control (ERQC) machinery > BiP chaperone system (16)

Protein homeostasis > protein quality control > ER Quality Control (ERQC) machinery > calnexin/calreticulin chaperone system (15):
- p5.00_sc00001_p0242
- p5.00_sc00005_p0098
- p5.00_sc00007_p0282
- p5.00_sc00009_p0110
- p5.00_sc00025_p0084
- p5.00_sc00036_p0205
- p5.00_sc00046_p0026
- p5.00_sc00050_p0011
- p5.00_sc00060_p0075
- p5.00_sc00072_p0039
- p5.00_sc00083_p0097
- p5.00_sc00139_p0025
- p5.00_sc00177_p0017
- p5.00_sc00276_p0005
- p5.00_sc02691_p0001

Protein homeostasis > protein quality control > ER Quality Control (ERQC) machinery > BiP chaperone system (16):
- p5.00_sc00009_p0093
- p5.00_sc00009_p0136
- p5.00_sc00019_p0092
- p5.00_sc00025_p0077
- p5.00_sc00033_p0022
- p5.00_sc00039_p0067
- p5.00_sc00044_p0047
- p5.00_sc00063_p0090
- p5.00_sc00104_p0053
- p5.00_sc00105_p0002
- p5.00_sc00121_p0012
- p5.00_sc00121_p0053
- p5.00_sc00130_p0044
- p5.00_sc00130_p0046
- p5.00_sc00364_p0007
- p5.00_sc01296_p0002
